Organism: Klenkia taihuensis. Proteins placed by automatic annotation (unreviewed entries).

Sub-pathway: sulfite from sulfate
Step 2 of 3: adenylyl-sulfate kinase (EC 2.7.1.25). Genes: cysC (SAMN05661030_1655, A0A1I1ME35)
  adenosine 5'-phosphosulfate + ATP = 3'-phosphoadenylyl sulfate + ADP + H(+) [RHEA:24152]

Pathway: hydrogen sulfide biosynthesis (sulfur metabolism) in Klenkia taihuensis.
